(R)-pantothenate biosynthesis in Chroogloeocystis siderophila 5.2 s.c.1

Class: Cofactor biosynthesis. Proteins placed by automatic annotation (unreviewed entries).

Sub-pathway: (R)-pantoate from 3-methyl-2-oxobutanoate
Step 1 of 2: 3-methyl-2-oxobutanoate hydroxymethyltransferase (EC 2.1.2.11). Genes: panB (NIES1031_08545, A0A1U7HUS8)
  (6R)-5,10-methylene-5,6,7,8-tetrahydrofolate + 3-methyl-2-oxobutanoate + H2O = 2-dehydropantoate + (6S)-5,6,7,8-tetrahydrofolate [RHEA:11824]
Step 2 of 2: 2-dehydropantoate 2-reductase (EC 1.1.1.169). Genes: NIES1031_12775 (A0A1U7HQJ4)
  (R)-pantoate + NADP(+) = 2-dehydropantoate + NADPH + H(+) [RHEA:16233]

Sub-pathway: beta-alanine from L-aspartate
Step 1 of 1: aspartate 1-decarboxylase (EC 4.1.1.11). Genes: panD (NIES1031_16015, A0A1U7HL27)
  L-aspartate + H(+) = beta-alanine + CO2 [RHEA:19497]

Sub-pathway: (R)-pantothenate from (R)-pantoate and beta-alanine
Step 1 of 1: pantoate--beta-alanine ligase (AMP-forming) (EC 6.3.2.1); (d)CMP kinase (EC 2.7.4.25). Genes: panC/cmk (NIES1031_03350, A0A1U7HZI6)
  (R)-pantoate + beta-alanine + ATP = (R)-pantothenate + AMP + diphosphate + H(+) [RHEA:10912]
  dCMP + ATP = dCDP + ADP [RHEA:25094]
  CMP + ATP = CDP + ADP [RHEA:11600]
